AMP biosynthesis via salvage pathway in Salibacterium halotolerans

Class: Purine metabolism. Proteins placed by automatic annotation (unreviewed entries).

Sub-pathway: AMP from ADP
Step 1 of 1: adenylate kinase (EC 2.7.4.3). Genes: adk (SAMN05518683_12057, A0A1I5WG49)
  AMP + ATP = 2 ADP [RHEA:12973]

Sub-pathway: AMP from adenine
Step 1 of 1: adenine phosphoribosyltransferase (EC 2.4.2.7). Genes: apt (SAMN05518683_11328, A0A1I5UFW1)
  AMP + diphosphate = 5-phospho-alpha-D-ribose 1-diphosphate + adenine [RHEA:16609]
